Organism: Maridesulfovibrio gilichinskyi. Proteins placed by automatic annotation (unreviewed entries).

Sub-pathway: 1-deoxy-D-xylulose 5-phosphate from D-glyceraldehyde 3-phosphate and pyruvate
Step 1 of 1: 1-deoxy-D-xylulose-5-phosphate synthase (EC 2.2.1.7). Genes: dxs (SAMN06295933_1146, A0A1X7CRW6)
  D-glyceraldehyde 3-phosphate + pyruvate + H(+) = 1-deoxy-D-xylulose 5-phosphate + CO2 [RHEA:12605]

Pathway: 1-deoxy-D-xylulose 5-phosphate biosynthesis (metabolic intermediate biosynthesis) in Maridesulfovibrio gilichinskyi.
